Organism: Marichromatium purpuratum 984, genome GCF_000224005.2 (Gammaproteobacteria); 8 of 9 orthologous groups of one pathway present.

- SecA, Preprotein translocase subunit SecA (COG0653): MARPU_RS13920 (WP_005221119.1, 942 aa)
- SecB, Preprotein translocase subunit SecB (COG1952): MARPU_RS16270 (WP_005224927.1, 164 aa)
- SecE, Preprotein translocase subunit SecE (COG0690): MARPU_RS03620 (WP_005224654.1, 125 aa)
- SecG, Protein translocase subunit SecG (COG1314): MARPU_RS04305 (WP_005220207.1, 162 aa)
- SecY, Preprotein translocase subunit SecY (COG0201): MARPU_RS03785 (WP_005224343.1, 450 aa)
- Srp, Signal recognition particle GTPase Srp/Ffh (COG0541): MARPU_RS14820 (WP_005223964.1, 470 aa)
- FtsY, Signal recognition particle GTPase FtsY (COG0552): MARPU_RS15415 (WP_005222938.1, 415 aa)
- YidC, Membrane protein insertase Oxa1/YidC/SpoIIIJ (COG0706): MARPU_RS16425 (WP_005222250.1, 559 aa)
Not found in this genome: Oxa1 (COG1422)

Pathway or system: Sec pathway.
